Regulon: Medtr1g069155 targets
Species: Medicago truncatula
Database: PlantRegMap
Method: promoter motif matches that lie in conserved elements or pass the FunTFBS conservation filter

Targets with a functional binding site (FunTFBS) (282):
Medtr1g108710, Medtr1g101600, Medtr8g032570, Medtr3g083540, Medtr1g061730, Medtr3g096525, Medtr7g092820, Medtr4g063500, Medtr3g099010, Medtr4g134210, Medtr6g477860, Medtr1g041800, Medtr2g096640, Medtr7g118260, Medtr3g110185, Medtr7g111380, Medtr7g018280, Medtr2g084270, Medtr3g068200, Medtr8g102160, Medtr1g054545, Medtr4g006290, Medtr1g085100, Medtr2g096940, Medtr1g088965,
Medtr1g080472, Medtr3g056565, Medtr4g067300, Medtr1g021100, Medtr8g085370, Medtr3g104810, Medtr8g091370, Medtr4g016960, Medtr1g064280, Medtr8g066340, Medtr8g056020, Medtr8g075190, Medtr1g074310, Medtr5g045370, Medtr6g016500, Medtr7g086370, Medtr7g093360, Medtr8g062240, Medtr1g041810, Medtr8g092170, Medtr2g087820, Medtr7g077880, Medtr3g098430, Medtr5g029230, Medtr4g088485,
Medtr8g006800, Medtr4g121900, Medtr1g053970, Medtr6g061930, Medtr5g023960, Medtr4g077190, Medtr3g092780, Medtr0041s0100, Medtr1g090723, Medtr4g094832, Medtr7g086050, Medtr5g012780, Medtr1g070495, Medtr2g097290, Medtr3g099767, Medtr7g098250, Medtr4g053530, Medtr3g107730, Medtr4g067290, Medtr3g093050, Medtr8g009190, Medtr7g061018, Medtr7g017360, Medtr5g029910, Medtr0230s0010,
Medtr3g110132, Medtr0286s0010, Medtr8g028150, Medtr4g094508, Medtr3g088110, Medtr2g095440, Medtr8g096310, Medtr1g104720, Medtr1g101130, Medtr2g013580, Medtr1g090250, Medtr2g020240, Medtr0168s0080, Medtr1g087520, Medtr5g025570, Medtr1g102580, Medtr7g100335, Medtr7g080750, Medtr4g125080, Medtr1g115490, Medtr6g018300, Medtr5g066320, Medtr4g105020, Medtr3g114530, Medtr7g108775,
Medtr5g059200, Medtr6g016680, Medtr5g020230, Medtr4g131020, Medtr3g106585, Medtr4g088495, Medtr8g031170, Medtr3g073320, Medtr1g094045, Medtr3g084860, Medtr7g032240, Medtr2g049780, Medtr5g098250, Medtr4g078730, Medtr8g104820, Medtr1g087500, Medtr1g094730, Medtr4g068457, Medtr6g013750, Medtr5g034440, Medtr2g437680, Medtr4g013205, Medtr7g070740, Medtr6g084640, Medtr7g111350,
Medtr7g022390, Medtr3g088895, Medtr1g084140, Medtr1g090663, Medtr7g017160, Medtr7g095960, Medtr0008s0470, Medtr0004s0260, Medtr1g023210, Medtr4g075290, Medtr5g030070, Medtr0009s0120, Medtr4g099450, Medtr6g045260, Medtr3g100690, Medtr1g030480, Medtr2g013780, Medtr3g023780, Medtr1g100623, Medtr7g111330, Medtr1g021150, Medtr4g051702, Medtr8g468330, Medtr8g107440, Medtr4g116890,
Medtr4g011270, Medtr6g015350, Medtr7g070220, Medtr2g026550, Medtr1g083400, Medtr3g086630, Medtr3g031320, Medtr1g026125, Medtr3g069030, Medtr4g108880, Medtr3g113090, Medtr6g083900, Medtr8g069760, Medtr5g026910, Medtr1g026110, Medtr8g038550, Medtr4g102790, Medtr1g070520, Medtr3g028190, Medtr6g090535, Medtr6g090380, Medtr3g060410, Medtr3g109870, Medtr3g087590, Medtr6g029435,
Medtr2g080010, Medtr2g101820, Medtr1g098700, Medtr3g116570, Medtr1g067750, Medtr2g078060, Medtr4g114690, Medtr2g098160, Medtr3g077950, Medtr3g436170, Medtr2g023890, Medtr8g037205, Medtr3g110082, Medtr8g066093, Medtr3g104310, Medtr0087s0040, Medtr7g101290, Medtr7g090340, Medtr2g097740, Medtr7g112330, Medtr8g012620, Medtr3g028590, Medtr7g055873, Medtr2g088020, Medtr2g025470,
Medtr8g024340, Medtr4g009960, Medtr7g083750, Medtr8g102300, Medtr2g034810, Medtr2g073370, Medtr4g131010, Medtr3g100270, Medtr3g034660, Medtr6g004980, Medtr6g012870, Medtr4g011230, Medtr3g115220, Medtr7g079430, Medtr4g128930, Medtr4g113600, Medtr2g064650, Medtr0001s0190, Medtr7g109920, Medtr3g074130, Medtr7g018170, Medtr4g033230, Medtr2g022560, Medtr8g027100, Medtr4g114120,
Medtr3g085400, Medtr3g116760, Medtr8g080000, Medtr1g050502, Medtr4g096870, Medtr4g066100, Medtr5g040650, Medtr4g104410, Medtr3g109250, Medtr8g071300, Medtr7g063440, Medtr7g075910, Medtr2g081250, Medtr2g087590, Medtr3g105950, Medtr1g025290, Medtr4g033265, Medtr8g019480, Medtr1g115430, Medtr8g104410, Medtr5g016100, Medtr1g110760, Medtr4g054960, Medtr7g072210, Medtr5g080800,
Medtr3g047380, Medtr2g079430, Medtr3g090760, Medtr1g085240, Medtr8g014740, Medtr3g081170, Medtr1g096200, Medtr5g081270, Medtr3g051280, Medtr2g008750, Medtr2g086780, Medtr2g023450, Medtr1g083790, Medtr1g103070, Medtr8g080180, Medtr1g116565, Medtr1g024840, Medtr5g095740, Medtr3g085370, Medtr6g477770, Medtr2g090060, Medtr1g018180, Medtr2g041700, Medtr1g109550, Medtr2g035740,
Medtr5g038900, Medtr7g092420, Medtr3g115210, Medtr8g018230, Medtr4g101190, Medtr4g127690, Medtr2g032710

Targets with a motif in a conserved element (304):
Medtr0002s0360, Medtr0002s0800, Medtr0008s0390, Medtr0055s0090, Medtr0392s0010, Medtr0398s0030, Medtr0512s0010, Medtr1g007280, Medtr1g010290, Medtr1g012370, Medtr1g012700, Medtr1g014270, Medtr1g017170, Medtr1g021990, Medtr1g028300, Medtr1g028560, Medtr1g034340, Medtr1g054175, Medtr1g057650, Medtr1g059990, Medtr1g060310, Medtr1g061120, Medtr1g061895, Medtr1g062090, Medtr1g062160,
Medtr1g067350, Medtr1g068970, Medtr1g069530, Medtr1g069750, Medtr1g069920, Medtr1g071260, Medtr1g073300, Medtr1g076190, Medtr1g081760, Medtr1g082420, Medtr1g082430, Medtr1g082480, Medtr1g090380, Medtr1g090530, Medtr1g090780, Medtr1g093240, Medtr1g094035, Medtr1g094780, Medtr1g097160, Medtr1g097955, Medtr1g102570, Medtr1g102780, Medtr1g102810, Medtr1g102830, Medtr1g104710,
Medtr1g108770, Medtr1g112940, Medtr1g115950, Medtr1g116330, Medtr1g116947, Medtr2g006290, Medtr2g008730, Medtr2g010450, Medtr2g011690, Medtr2g013370, Medtr2g015430, Medtr2g015875, Medtr2g016330, Medtr2g016370, Medtr2g016770, Medtr2g017440, Medtr2g017825, Medtr2g019345, Medtr2g023980, Medtr2g027290, Medtr2g034550, Medtr2g035950, Medtr2g038410, Medtr2g040760, Medtr2g040780,
Medtr2g042720, Medtr2g043230, Medtr2g049420, Medtr2g065540, Medtr2g069950, Medtr2g071740, Medtr2g071760, Medtr2g077970, Medtr2g078780, Medtr2g080300, Medtr2g084245, Medtr2g089140, Medtr2g092980, Medtr2g096360, Medtr2g099740, Medtr2g101650, Medtr2g103950, Medtr2g436340, Medtr3g014000, Medtr3g028460, Medtr3g052060, Medtr3g061520, Medtr3g062140, Medtr3g062220, Medtr3g064560,
Medtr3g064700, Medtr3g069570, Medtr3g073990, Medtr3g075230, Medtr3g075470, Medtr3g077000, Medtr3g079510, Medtr3g080240, Medtr3g080550, Medtr3g083600, Medtr3g088220, Medtr3g091190, Medtr3g093420, Medtr3g094740, Medtr3g095560, Medtr3g096920, Medtr3g098960, Medtr3g099620, Medtr3g100480, Medtr3g101740, Medtr3g103090, Medtr3g103360, Medtr3g104390, Medtr3g106530, Medtr3g109860,
Medtr3g109922, Medtr3g110048, Medtr3g110460, Medtr3g110630, Medtr3g437580, Medtr3g449930, Medtr3g451150, Medtr3g452250, Medtr3g463080, Medtr3g464580, Medtr3g466750, Medtr3g466770, Medtr3g467640, Medtr3g479590, Medtr3g491890, Medtr4g005930, Medtr4g007740, Medtr4g011020, Medtr4g011250, Medtr4g011910, Medtr4g016730, Medtr4g035855, Medtr4g048040, Medtr4g059520, Medtr4g063090,
Medtr4g069840, Medtr4g072980, Medtr4g073040, Medtr4g073410, Medtr4g074590, Medtr4g080350, Medtr4g081130, Medtr4g084280, Medtr4g086190, Medtr4g087410, Medtr4g088500, Medtr4g088905, Medtr4g089135, Medtr4g094355, Medtr4g098530, Medtr4g100510, Medtr4g101450, Medtr4g104620, Medtr4g105120, Medtr4g107010, Medtr4g107290, Medtr4g108370, Medtr4g114770, Medtr4g114785, Medtr4g116170,
Medtr4g119860, Medtr4g122830, Medtr4g124650, Medtr4g125000, Medtr4g129270, Medtr4g130490, Medtr4g130770, Medtr4g131060, Medtr4g132080, Medtr4g133615, Medtr4g133850, Medtr4g134400, Medtr4g134780, Medtr4g459420, Medtr5g004940, Medtr5g007040, Medtr5g008850, Medtr5g009170, Medtr5g011580, Medtr5g013030, Medtr5g013780, Medtr5g015210, Medtr5g015480, Medtr5g018010, Medtr5g018250,
Medtr5g024920, Medtr5g025610, Medtr5g029650, Medtr5g032070, Medtr5g037390, Medtr5g041910, Medtr5g042520, Medtr5g059410, Medtr5g060470, Medtr5g064117, Medtr5g076960, Medtr5g078200, Medtr5g080060, Medtr5g080940, Medtr5g081880, Medtr5g081950, Medtr5g082130, Medtr5g085200, Medtr5g086945, Medtr5g088990, Medtr5g091200, Medtr5g094650, Medtr5g096320, Medtr5g096530, Medtr5g097480,
Medtr5g098280, Medtr6g006770, Medtr6g016545, Medtr6g024145, Medtr6g036390, Medtr6g037320, Medtr6g041980, Medtr6g081745, Medtr6g084120, Medtr6g085070, Medtr6g088500, Medtr6g472100, Medtr7g013730, Medtr7g026250, Medtr7g030070, Medtr7g035095, Medtr7g035300, Medtr7g038690, Medtr7g051460, Medtr7g059255, Medtr7g069250, Medtr7g069980, Medtr7g072310, Medtr7g075860, Medtr7g080450,
Medtr7g082740, Medtr7g085220, Medtr7g086350, Medtr7g090930, Medtr7g093350, Medtr7g094940, Medtr7g103280, Medtr7g106310, Medtr7g107300, Medtr7g108735, Medtr7g108945, Medtr7g109350, Medtr7g113100, Medtr7g114660, Medtr7g116360, Medtr7g116540, Medtr7g117715, Medtr7g446190, Medtr8g005430, Medtr8g005550, Medtr8g006580, Medtr8g006605, Medtr8g021170, Medtr8g022440, Medtr8g024260,
Medtr8g027430, Medtr8g028410, Medtr8g040080, Medtr8g040640, Medtr8g041640, Medtr8g058530, Medtr8g063200, Medtr8g066460, Medtr8g072260, Medtr8g072330, Medtr8g075350, Medtr8g077950, Medtr8g079462, Medtr8g079465, Medtr8g079495, Medtr8g088420, Medtr8g088720, Medtr8g089420, Medtr8g093620, Medtr8g094580, Medtr8g096700, Medtr8g096930, Medtr8g098925, Medtr8g099535, Medtr8g099655,
Medtr8g102830, Medtr8g104980, Medtr8g105820, Medtr8g106840
